A KEGG organism pathway
Organism: Ctenocephalides felis (cat flea) (Eukaryotes > Animals > Insects > other Insecta)
Projected from a reference pathway through KEGG orthologs, so not all of it need apply to this organism.

[Interactions and regulation (reference wiring, genes placed by orthology)]
  Key: -> activation, -| inhibition, => induced expression, =| repressed expression, --- binding, -+- dissociation, ..> indirect effect, -/- lost interaction, ... state change.
  Pi3K92E/Pi3K21B -> Phosphatidylinositol-3,4,5-trisphosphate (phosphorylation)
  Phosphatidylinositol-3,4,5-trisphosphate -> 113387608 [PDPK1]/113387829 [PDPK1]
  113387608 [PDPK1]/113387829 [PDPK1] -> 113389005 [AKT]/113389813 [AKT] (phosphorylation)
  Ras85D group (Ras85D, 113383292 [RRAS2], 113383641 [RRAS2], 113383646 [RRAS2], 113383647 [RRAS2]) -> 113387608 [PDPK1]/113387829 [PDPK1] (indirect effect)
  Dsor1 -> rl (phosphorylation)
  mts -| Atg1 (dephosphorylation)
  Atg1 -> 113368081 [ATG13]; Atg6 (phosphorylation)
  Atg1 --- 113383299 [ATG101]/113390832 [ATG101]
  113368081 [ATG13] -> 113387959 [ATG9]; 113370020 [VMP1]
  113368081 [ATG13] --- 113383299 [ATG101]/113390832 [ATG101]
  113370020 [VMP1] -> Atg6
  Atg6 -> Pi3K59F
  Pi3K59F -> 1-Phosphatidyl-D-myo-inositol (phosphorylation)
  Rab8/113363082 [RAB39B]/113369754 [RAB39B] --- GDP
  Rab8/113363082 [RAB39B]/113369754 [RAB39B] --- GTP
  BNIP3 -| 113369277 [RHEB]/113382790 [RHEB]
  113369277 [RHEB]/113382790 [RHEB] -> the complex of raptor + Tor + Lst8
  the complex of raptor + Tor + Lst8 -> S6k
  the complex of raptor + Tor + Lst8 -| Atg1; 113368081 [ATG13] (phosphorylation)
  the complex of 113370076 [RRAGA_B]/113371678 [RRAGA_B] + 113376866 [RRAGC_D]/113378176 [RRAGC_D] -> the complex of raptor + Tor + Lst8
  Lst8 --- Tor
  Lkb1 -> 113374585 [PRKAA]/113378401 [PRKAA]/113378402 [PRKAA] (phosphorylation)
  113374585 [PRKAA]/113378401 [PRKAA]/113378402 [PRKAA] -| raptor (phosphorylation)
  raptor --- Tor
  113373818 [CAMKK2] -> 113374585 [PRKAA]/113378401 [PRKAA]/113378402 [PRKAA] (phosphorylation)
  113367348 [MAP3K7]/113378260 [MAP3K7] -> 113374585 [PRKAA]/113378401 [PRKAA]/113378402 [PRKAA] (phosphorylation)
  113363198 [PKA] group (113363198 [PKA], 113373438 [PKA], 113374373 [PKA], 113375309 [PKA], 113375748 [PKA], 113388549 [PKA]) -| 113374585 [PRKAA]/113378401 [PRKAA]/113378402 [PRKAA]; Atg1; 113368081 [ATG13]; Atg8a/113382648 [MAP1LC]/113389808 [MAP1LC] (phosphorylation)
  113378547 [ITPR1] -| Atg6
  113385074 [SH3GLB1]/113385095 [SH3GLB1] -> 113387959 [ATG9]
  113374797 [ERN1]/113376664 [ERN1] -> 113376469 [JNK]/113376689 [JNK] (indirect effect)
  113371650 [EIF2AK3] -> eIF2alpha (phosphorylation)
  113370450 [HMGB1] -> Atg6
  113386319 [PIK3R4] -> Pi3K59F
  113377768 [MTMR3_4] -| 1-Phosphatidyl-1D-myo-inositol 3-phosphate (dephosphorylation)
  1-Phosphatidyl-1D-myo-inositol 3-phosphate -> 113374923 [WIPI1_2] group (113374923 [WIPI1_2], 113377115 [WIPI1_2], 113377384 [WDR45], 113377947 [WDR45]); 113385102 [ZFYVE1]
  113374923 [WIPI1_2] group -> 113378228 [ATG16L1]
  Rubicon -| Pi3K59F (indirect effect)
  Atg7 -> Atg12; Atg8a/113382648 [MAP1LC]/113389808 [MAP1LC]
  Atg12 --- Atg5
  113378228 [ATG16L1] --- the complex of Atg5 + Atg12
  the complex of Atg12 + Atg5 + 113378228 [ATG16L1] -> Atg3
  the complex of Atg12 + Atg5 + 113378228 [ATG16L1] -> Atg8a/113382648 [MAP1LC]/113389808 [MAP1LC] (indirect effect)
  Atg3 -> Atg8a/113382648 [MAP1LC]/113389808 [MAP1LC]
  Atg4a/Atg4b -> Atg8a/113382648 [MAP1LC]/113389808 [MAP1LC]
  Phosphatidylethanolamine --- Atg8a/113382648 [MAP1LC]/113389808 [MAP1LC]
  Atg8a/113382648 [MAP1LC]/113389808 [MAP1LC] --- bchs
  bchs --- 113384591 [RP-L40e] group (113384591 [RP-L40e], 113386843 [RP-L40e], 113368301 [RP-S27Ae], 113378255 [UBB], 113364178 [UBB_C], 113372251 [UBB_C])
  Atg8a/113382648 [MAP1LC]/113389808 [MAP1LC] --- 113377600 [PLEKHM1]; 113377281 [VPS16] group (113377281 [VPS16], 113377750 [VPS16], 113376969 [VPS18], 113369524 [VPS33A], 113377740 [VPS33A], 113366385 [VPS41]); 113385265 [BIRC6]; Grasp65
  113377281 [VPS16] group --- Rab7
  113377600 [PLEKHM1] --- Rab7

[Genes]
  Pi3K92E (113376446): phosphatidylinositol 4,5-bisphosphate 3-kinase catalytic subunit delta isoform [K00922; EC 2.7.1.153]
  Pi3K21B (113377820): phosphatidylinositol 3-kinase regulatory subunit alpha [K02649]
  113387608: 3-phosphoinositide-dependent protein kinase 1-like [K06276; EC 2.7.11.1]
  113387829: 3-phosphoinositide-dependent protein kinase 1-like isoform X1 [K06276; EC 2.7.11.1]
  113389005: RAC serine/threonine-protein kinase-like isoform X1 [K04456; EC 2.7.11.1]
  113389813: RAC-gamma serine/threonine-protein kinase-like [K04456; EC 2.7.11.1]
  Ras85D (113373081): GTPase HRas [K07827]
  113383292: ras-like protein 2 [K07830]
  113383641: ras-like protein 2 [K07830]
  113383646: ras-like protein 2 [K07830]
  113383647: LOW QUALITY PROTEIN: ras-like protein 2 [K07830]
  Dsor1 (113366234): dual specificity mitogen-activated protein kinase kinase dSOR1 [K04368; EC 2.7.12.2]
  rl (113382749): mitogen-activated protein kinase ERK-A [K04371; EC 2.7.11.24]
  BNIP3 (113376746): BCL2/adenovirus E1B 19 kDa protein-interacting protein 3 [K15464]
  113369277: GTP-binding protein Rheb homolog [K07208]
  113382790: GTP-binding protein Rheb homolog [K07208]
  raptor (113369803): regulatory-associated protein of mTOR [K07204]
  Tor (113378831): LOW QUALITY PROTEIN: serine/threonine-protein kinase Tor [K07203; EC 2.7.11.1]
  Lst8 (113377509): target of rapamycin complex subunit lst8 [K08266]
  S6k (113370194): ribosomal protein S6 kinase beta-2 isoform X1 [K04688; EC 2.7.11.1]
  mts (113376663): serine/threonine-protein phosphatase 2A catalytic subunit alpha isoform [K04382; EC 3.1.3.16]
  Atg1 (113366412): serine/threonine-protein kinase unc-51 [K08269; EC 2.7.11.1]
  113368081: LOW QUALITY PROTEIN: autophagy-related protein 13 homolog [K08331]
  113383299: autophagy-related protein 101-like [K19730]
  113390832: autophagy-related protein 101-like [K19730]
  113374923: LOW QUALITY PROTEIN: WD repeat domain phosphoinositide-interacting protein 2-like [K17908]
  113377115: WD repeat domain phosphoinositide-interacting protein 2-like [K17908]
  113377384: WD repeat domain phosphoinositide-interacting protein 3 [K22991]
  113377947: WD repeat domain phosphoinositide-interacting protein 4-like isoform X1 [K22991]
  113387959: LOW QUALITY PROTEIN: autophagy-related protein 9A-like [K17907]
  Rab8 (113372934): ras-related protein Rab-8A [K07901]
  113363082: ras-related protein Rab-39B-like [K07925]
  113369754: ras-related protein Rab-39B-like [K07925]
  IKKepsilon (113365737): serine/threonine-protein kinase TBK1 [K05410; EC 2.7.11.10]
  113364158: ras-related protein Rab-1A-like [K07874]
  Rab1 (113387052): ras-related protein Rab-1A [K07874]
  113370076: ras-related GTP-binding protein A [K16185]
  113371678: ras-related GTP-binding protein A [K16185]
  113376866: ras-related GTP-binding protein C-like isoform X1 [K16186]
  113378176: ras-related GTP-binding protein C-like isoform X1 [K16186]
  Lkb1 (113377667): serine/threonine-protein kinase STK11 [K07298; EC 2.7.11.1]
  113374585: 5'-AMP-activated protein kinase catalytic subunit alpha-2-like [K07198; EC 2.7.11.31]
  113378401: 5'-AMP-activated protein kinase catalytic subunit alpha-2-like [K07198; EC 2.7.11.31]
  113378402: 5'-AMP-activated protein kinase catalytic subunit alpha-2-like [K07198; EC 2.7.11.31]
  113363198: LOW QUALITY PROTEIN: cAMP-dependent protein kinase catalytic subunit-like [K04345; EC 2.7.11.11]
  113373438: cAMP-dependent protein kinase catalytic subunit alpha-like [K04345; EC 2.7.11.11]
  113374373: cAMP-dependent protein kinase catalytic subunit alpha-like [K04345; EC 2.7.11.11]
  113375309: cAMP-dependent protein kinase catalytic subunit beta-like [K04345; EC 2.7.11.11]
  113375748: cAMP-dependent protein kinase catalytic subunit [K04345; EC 2.7.11.11]
  113388549: cAMP-dependent protein kinase catalytic subunit beta-like [K04345; EC 2.7.11.11]
  113376469: stress-activated protein kinase JNK isoform X1 [K04440; EC 2.7.11.24]
  113376689: stress-activated protein kinase JNK isoform X1 [K04440; EC 2.7.11.24]
  Atg6 (113384834): beclin-1-like protein [K08334]
  113386319: phosphoinositide 3-kinase regulatory subunit 4-like [K08333; EC 2.7.11.1]
  Pi3K59F (113364177): phosphatidylinositol 3-kinase catalytic subunit type 3 [K00914; EC 2.7.1.137]
  113370020: vacuole membrane protein 1-like isoform X1 [K21248]
  113385074: LOW QUALITY PROTEIN: endophilin-B1-like [K11248]
  113385095: LOW QUALITY PROTEIN: endophilin-B1-like [K11248]
  Rubicon (113372405): run domain Beclin-1-interacting and cysteine-rich domain-containing protein [K19330]
  113373818: LOW QUALITY PROTEIN: calcium/calmodulin-dependent protein kinase kinase 1-like [K07359; EC 2.7.11.17]
  113367348: mitogen-activated protein kinase kinase kinase 7-like [K04427; EC 2.7.11.25]
  113378260: mitogen-activated protein kinase kinase kinase 7-like isoform X1 [K04427; EC 2.7.11.25]
  113374797: serine/threonine-protein kinase/endoribonuclease IRE2-like [K08852; EC 2.7.11.1, 3.1.26.-]
  113376664: serine/threonine-protein kinase/endoribonuclease IRE2-like [K08852; EC 2.7.11.1, 3.1.26.-]
  113378547: LOW QUALITY PROTEIN: inositol 1,4,5-trisphosphate receptor-like [K04958]
  113370450: high mobility group protein DSP1-like [K10802]
  113371650: eukaryotic translation initiation factor 2-alpha kinase-like [K08860; EC 2.7.11.1]
  eIF2alpha (113382696): LOW QUALITY PROTEIN: eukaryotic translation initiation factor 2 subunit 1 [K03237]
  113377768: myotubularin-related protein 3 [K18082; EC 3.1.3.48, 3.1.3.64, 3.1.3.95]
  113385102: zinc finger FYVE domain-containing protein 1-like [K17603]
  Atg12 (113372585): ubiquitin-like protein ATG12 [K08336]
  Atg5 (113376433): autophagy protein 5 [K08339]
  113378228: autophagy-related protein 16-1-like [K17890]
  Atg7 (113368225): ubiquitin-like modifier-activating enzyme ATG7 [K08337]
  Atg3 (113375913): ubiquitin-like-conjugating enzyme ATG3 isoform X1 [K08343]
  Atg8a (113377017): gamma-aminobutyric acid receptor-associated protein [K08341]
  113382648: microtubule-associated proteins 1A/1B light chain 3A-like [K10435]
  113389808: microtubule-associated proteins 1A/1B light chain 3A-like [K10435]
  Atg4a (113366209): cysteine protease ATG4B [K08342; EC 3.4.22.-]
  Atg4b (113372439): cysteine protease ATG4D [K08342; EC 3.4.22.-]
  bchs (113376565): WD repeat and FYVE domain-containing protein 3 [K22262]
  113384591: ubiquitin-60S ribosomal protein L40 [K02927]
  113386843: ubiquitin-60S ribosomal protein L40 [K02927]
  113368301: ubiquitin-40S ribosomal protein S27a [K02977]
  113378255: polyubiquitin-B [K04551]
  113364178: polyubiquitin-C [K08770]
  113372251: polyubiquitin-C-like [K08770]
  113366244: synaptobrevin homolog YKT6-like [K08516]
  113367207: synaptobrevin homolog YKT6-like [K08516]
  113374620: syntaxin-7-like [K08488]
  113377626: syntaxin-7-like [K08488]
  113377600: pleckstrin homology domain-containing family M member 1-like [K23282]
  113377281: vacuolar protein sorting-associated protein 16 homolog [K20180]
  113377750: vacuolar protein sorting-associated protein 16 homolog [K20180]
  113376969: LOW QUALITY PROTEIN: vacuolar protein sorting-associated protein 18 homolog [K20181]
  113369524: LOW QUALITY PROTEIN: vacuolar protein sorting-associated protein 33A-like [K20182]
  113377740: vacuolar protein sorting-associated protein 33A-like isoform X1 [K20182]
  113366385: vacuolar protein sorting-associated protein 41 homolog [K20184]
  113385265: baculoviral IAP repeat-containing protein 6-like [K10586; EC 2.3.2.23]
  Grasp65 (113376779): Golgi reassembly-stacking protein 2 [K26797]
  Rab7 (113377185): ras-related protein Rab-7a [K07897; EC 3.6.5.2]
  113387604: lysosomal aspartic protease-like [K01379; EC 3.4.23.5]
  113387708: lysosomal aspartic protease-like [K01379; EC 3.4.23.5]
  113387710: lysosomal aspartic protease-like [K01379; EC 3.4.23.5]
  113388625: LOW QUALITY PROTEIN: lysosomal aspartic protease-like [K01379; EC 3.4.23.5]
  113385714: cathepsin L1-like [K01365; EC 3.4.22.15]
  113385716: cathepsin L1-like [K01365; EC 3.4.22.15]
  CtsB (113368019): cathepsin B isoform X1 [K01363; EC 3.4.22.1]

The pathway described above: Autophagy - animal - Ctenocephalides felis (cat flea)
KEGG pathway cfel04140
Class: Cellular Processes > Transport and catabolism
